Pathway: fosphenytoin pharmacokinetics pathway
Species: Ictidomys tridecemlineatus
Database: Rat Genome Database Pathway Ontology annotations
Description: The pathway of processing - absorption, distribution, metabolism or elimination - of fosphenytoin, a prodrug used for the treatment of epilepsy. Genetic variations can result in changes in the availability of the drug.
Identifier: PW:0002297
Parent terms: is a fosphenytoin drug pathway
Evidence codes: ISO sequence orthology

Genes annotated directly: ISO from SMPDB (4):
- Scn5a (sodium voltage-gated channel alpha subunit 5)
- Snta1 (syntrophin alpha 1)
- Sntb1 (syntrophin beta 1)
- Sntb2 (syntrophin beta 2)
